Isoleucine, leucine, valine biosynthesis in Avibacterium paragallinarum FARPER-174

Genome GCF_003864155.1 (Gammaproteobacteria); 10 of 11 orthologous groups present.

- IlvA, Threonine deaminase (COG1171; EC 4.3.1.19): EIA51_RS10975 (WP_017806652.1, 515 aa)
  L-threonine = 2-oxobutanoate + NH4(+)
- IlvB, Acetolactate synthase large subunit (COG0028; EC 2.2.1.6): EIA51_RS04945 (WP_035685105.1, 572 aa), EIA51_RS10955 (WP_017806656.1, 548 aa)
  2 pyruvate + H(+) = (2S)-2-acetolactate + CO2
- IlvH, Acetolactate synthase small subunit (COG0440; EC 2.2.1.6): EIA51_RS04950 (WP_017805703.1, 163 aa)
  2 pyruvate + H(+) = (2S)-2-acetolactate + CO2
- IlvC, Ketol-acid reductoisomerase (COG0059; EC 1.1.1.86): EIA51_RS00315 (WP_035688705.1, 494 aa)
  (1) (2R)-2,3-dihydroxy-3-methylbutanoate + NADP(+) = (2S)-2-acetolactate + NADPH + H(+). (2) (2R,3R)-2,3-dihydroxy-3-methylpentanoate + NADP(+) = (S)-2-ethyl-2-hydroxy-3-oxobutanoate + NADPH + H(+)
- IlvD, Dihydroxyacid dehydratase (COG0129; EC 4.2.1.9): EIA51_RS10965 (WP_035686387.1, 613 aa)
  (2R)-2,3-dihydroxy-3-methylbutanoate = 3-methyl-2-oxobutanoate + H2O
- LeuA, Isopropylmalate synthase (COG0119; EC 2.3.3.13): EIA51_RS09320 (WP_035685467.1, 517 aa)
  3-methyl-2-oxobutanoate + acetyl-CoA + H2O = (2S)-2-isopropylmalate + CoA + H(+)
- LeuD, 3-isopropylmalate dehydratase small subunit (COG0066; EC 4.2.1.33): EIA51_RS09305 (WP_035685460.1, 200 aa)
  (2R,3S)-3-isopropylmalate = (2S)-2-isopropylmalate
- IlvE, Branched-chain amino acid aminotransferase (COG0115; EC 2.6.1.42): EIA51_RS01955 (WP_035687957.1, 193 aa), EIA51_RS05125 (WP_035685022.1, 340 aa)
  L-leucine + 2-oxoglutarate = 4-methyl-2-oxopentanoate + L-glutamate
- AspB, Alanine aminotransferase (COG0436; EC 2.6.1.2): EIA51_RS03770 (WP_035686813.1, 404 aa)
  L-alanine + 2-oxoglutarate = pyruvate + L-glutamate
- TyrB, Aromatic amino acid transferase (COG1448; EC 2.6.1.57): EIA51_RS06995 (WP_035685773.1, 396 aa)
  an aromatic L-alpha-amino acid + 2-oxoglutarate = an aromatic oxo-acid + L-glutamate
Not found in this genome: LeuC (COG0065)
